L-leucine biosynthesis in Buchnera aphidicola

Class: Amino-acid biosynthesis. Proteins placed by automatic annotation (unreviewed entries).

Sub-pathway: L-leucine from 3-methyl-2-oxobutanoate
Step 1 of 4: 2-isopropylmalate synthase (EC 2.3.3.13). Genes: leuA (Q24M83)
  3-methyl-2-oxobutanoate + acetyl-CoA + H2O = (2S)-2-isopropylmalate + CoA + H(+) [RHEA:21524]
Step 2 of 4: 3-isopropylmalate dehydratase (EC 4.2.1.33). Genes: leuD (Q24M84), leuC (Q24M85)
  (2R,3S)-3-isopropylmalate = (2S)-2-isopropylmalate [RHEA:32287]
Step 3 of 4: 3-isopropylmalate dehydrogenase (EC 1.1.1.85). Genes: leuB (Q24M86)
  (2R,3S)-3-isopropylmalate + NAD(+) = 4-methyl-2-oxopentanoate + CO2 + NADH [RHEA:32271]
